A KEGG organism pathway
Organism: Methylacidiphilum infernorum (Prokaryotes > Bacteria > Verrucomicrobiota > Methylacidiphilum)
Derived from the reference map by orthology, which does not show that the pathway is active here.

## Reactions
Oxaloacetate + Propanoyl-CoA <=> 2-Methylcitrate. 2-Methylcitrate + CoA <=> Propanoyl-CoA + Oxaloacetate + H2O (R00931, EC 2.3.3.5). Catalysed by 2-methylcitrate synthase: gltA (Minf_0334).
2-Methylcitrate => (Z)-But-2-ene-1,2,3-tricarboxylate. 2-Methylcitrate <=> (Z)-But-2-ene-1,2,3-tricarboxylate + H2O (R04424, EC 4.2.1.79). Catalysed by 2-methylcitrate dehydratase: prpD (Minf_0607).
(Z)-But-2-ene-1,2,3-tricarboxylate <=> (2S,3R)-3-Hydroxybutane-1,2,3-tricarboxylate. (2S,3R)-3-Hydroxybutane-1,2,3-tricarboxylate <=> (Z)-But-2-ene-1,2,3-tricarboxylate + H2O (R04425, EC 4.2.1.99). Catalysed by aconitate hydratase A / 2-methylisocitrate dehydratase: acnA (Minf_1027).
(2S,3R)-3-Hydroxybutane-1,2,3-tricarboxylate <=> Succinate. (2S,3R)-3-Hydroxybutane-1,2,3-tricarboxylate <=> Pyruvate + Succinate (R00409, EC 4.1.3.30). Catalysed by isocitrate/methylisocitrate lyase: aceA (Minf_0891).
Propanoyl-CoA <=> Propionyladenylate. Propionyladenylate + CoA <=> AMP + Propanoyl-CoA (R00926, EC 6.2.1.1). Catalysed by acetyl-CoA synthetase: acs (Minf_0168).
Propionyladenylate <=> Propanoate. ATP + Propanoate <=> Diphosphate + Propionyladenylate (R01354, EC 6.2.1.1). Catalysed by acetyl-CoA synthetase: acs.
Enzyme N6-(dihydrolipoyl)lysine => Enzyme N6-(lipoyl)lysine. Enzyme N6-(dihydrolipoyl)lysine + NAD+ <=> Enzyme N6-(lipoyl)lysine + NADH + H+ (R07618, EC 1.8.1.4). Catalysed by dihydrolipoyl dehydrogenase: lpd (Minf_0069), lpd (Minf_1002), lpd (Minf_1201).
Propanoate <=> Propanoyl phosphate. ATP + Propanoate <=> ADP + Propanoyl phosphate (R01353, EC 2.7.2.1). Catalysed by acetate kinase: ackA (Minf_0301).
Acetyl-CoA => Malonyl-CoA. ATP + Acetyl-CoA + HCO3- <=> ADP + Orthophosphate + Malonyl-CoA (R00742, EC 6.4.1.2). Catalysed by acetyl-CoA carboxylase, biotin carboxylase subunit: accC (Minf_0366); acetyl-CoA carboxylase carboxyl transferase subunit alpha: accA (Minf_1665); acetyl-CoA carboxylase carboxyl transferase subunit beta: accD (Minf_1668); acetyl-CoA carboxylase biotin carboxyl carrier protein: accB (Minf_1640).
Succinate <=> Succinyl-CoA. ATP + Succinate + CoA <=> ADP + Orthophosphate + Succinyl-CoA (R00405, EC 6.2.1.5). Catalysed by succinyl-CoA synthetase alpha subunit: sucD (Minf_1046); succinyl-CoA synthetase beta subunit: sucC (Minf_1045).

This pathway is Propanoate metabolism - Methylacidiphilum infernorum.
KEGG pathway min00640
Class: Metabolism > Carbohydrate metabolism

## Modules complete in this genome
Methylcitrate cycle (M00982)
